Organism: Brachionus calyciflorus. Proteins placed by automatic annotation (unreviewed entries).

Sub-pathway: S-methyl-5-thio-alpha-D-ribose 1-phosphate from S-methyl-5'-thioadenosine (phosphorylase route)
Step 1 of 1: S-methyl-5'-thioadenosine phosphorylase (EC 2.4.2.28). Genes: OXX778_LOCUS3064 (A0A813N7B0)
  S-methyl-5'-thioadenosine + phosphate = 5-(methylsulfanyl)-alpha-D-ribose 1-phosphate + adenine [RHEA:11852]

Sub-pathway: L-methionine from S-methyl-5-thio-alpha-D-ribose 1-phosphate
Step 1 of 6: S-methyl-5-thioribose-1-phosphate isomerase (EC 5.3.1.23). Genes: OXX778_LOCUS16419 (A0A814GVD6)
  5-(methylsulfanyl)-alpha-D-ribose 1-phosphate = 5-(methylsulfanyl)-D-ribulose 1-phosphate [RHEA:19989]
Step 2 of 6: methylthioribulose 1-phosphate dehydratase (EC 4.2.1.109). Genes: OXX778_LOCUS17659 (A0A814IN07)
  5-(methylsulfanyl)-D-ribulose 1-phosphate = 5-methylsulfanyl-2,3-dioxopentyl phosphate + H2O [RHEA:15549]
Step 5 of 6: acireductone dioxygenase (Fe(2+)-requiring) (EC 1.13.11.54); acireductone dioxygenase (Ni(2+)-requiring) (EC 1.13.11.53). Genes: OXX778_LOCUS5528 (A0A813RM70)
  1,2-dihydroxy-5-(methylsulfanyl)pent-1-en-3-one + O2 = 4-methylsulfanyl-2-oxobutanoate + formate + 2 H(+) [RHEA:24504]
  1,2-dihydroxy-5-(methylsulfanyl)pent-1-en-3-one + O2 = 3-(methylsulfanyl)propanoate + CO + formate + 2 H(+) [RHEA:14161]

Pathway: L-methionine biosynthesis via salvage pathway (amino-acid biosynthesis) in Brachionus calyciflorus.
